Malonyl-CoA biosynthesis in Comamonas serinivorans

Class: Lipid metabolism. Proteins placed by automatic annotation (unreviewed entries).

Sub-pathway: malonyl-CoA from acetyl-CoA
Step 1 of 1: biotin carboxylase (EC 6.3.4.14). Genes: CCO03_15750 (A0A1Y0ER81)
  N(6)-biotinyl-L-lysyl-[protein] + hydrogencarbonate + ATP = N(6)-carboxybiotinyl-L-lysyl-[protein] + ADP + phosphate + H(+) [RHEA:13501]
Step 1 of 1: acetyl-CoA carboxytransferase (EC 2.1.3.15). Genes: accA (CCO03_07215, A0A1Y0ELH2), accD (CCO03_14325, A0A1Y0EQ09)
  N(6)-carboxybiotinyl-L-lysyl-[protein] + acetyl-CoA = N(6)-biotinyl-L-lysyl-[protein] + malonyl-CoA [RHEA:54728]
